Cellular respiration > oxidative phosphorylation > NADH dehydrogenase complex > module P (proton translocation) > component ND6/NQO10
Aegilops tauschii, MapMan bin assignment (PLAZA 5.0)

Identifier: 2.4.1.3.7
Parent bin: Cellular respiration > oxidative phosphorylation > NADH dehydrogenase complex > module P (proton translocation)

Genes assigned to this bin (14):
AET0Gv20087100, AET0Gv20088100, AET0Gv20090800, AET1Gv20400300, AET1Gv20500100, AET2Gv20551500, AET3Gv20196800, AET4Gv20043800, AET4Gv20313300, AET4Gv20612900, AET6Gv20271300, AET7Gv20707600, AET7Gv20711000, AET7Gv21316400
